# Do003979.1 targets (part 3 of 3)

Organism: Dichanthelium oligosanthes
Source: PlantRegMap
Method: promoter scan with the factor's binding motif, no further support

Genes with the motif in their promoter, continued:
Do002537.1, Do024462.1, Do001468.1, Do002368.1, Do008331.1, Do009282.1, Do013368.1, Do027491.1, Do020293.1, Do001777.1, Do020663.1, Do000163.1, Do000725.1, Do022586.1, Do008150.1, Do009290.1, Do025975.1, Do001796.1, Do020889.1, Do025714.1, Do016802.1, Do010111.1, Do004896.1, Do009009.1, Do028086.1,
Do016857.1, Do013714.1, Do023906.1, Do011863.1, Do028976.1, Do010089.1, Do018205.1, Do013311.1, Do013426.1, Do029335.1, Do016806.1, Do018464.1, Do018249.1, Do007570.1, Do012489.1, Do029311.1, Do014454.1, Do027499.1, Do001276.1, Do005472.1, Do002517.1, Do014807.1, Do027352.1, Do003214.1, Do013857.1,
Do025929.1, Do000722.1, Do017924.1, Do002098.1, Do009214.1, Do007241.1, Do018773.1, Do020977.1, Do008799.1, Do025993.1, Do005212.1, Do004798.1, Do000341.1, Do006624.1, Do011517.1, Do013658.1, Do005854.1, Do029557.1, Do005237.1, Do006930.1, Do021997.1, Do020543.1, Do002945.1, Do025014.1, Do009388.1,
Do025307.1, Do017154.1, Do006556.1, Do003721.1, Do009933.1, Do009025.1, Do022755.1, Do009243.1, Do014154.1, Do020411.1, Do024628.1, Do004508.1, Do015312.1, Do011540.1, Do003868.1, Do026470.1, Do008295.1, Do004687.1, Do004239.1, Do024494.1, Do006123.1, Do010149.1, Do000273.1, Do027852.1, Do020021.1,
Do020804.1, Do014159.1, Do027542.1, Do019248.1, Do005652.1, Do011468.1, Do023386.1, Do017666.1, Do010742.1, Do004085.1, Do021185.1, Do019785.1, Do022536.1, Do020922.1, Do007586.1, Do006128.1, Do020695.1, Do023895.1, Do019971.1, Do020479.1, Do014635.1, Do002443.1, Do021877.1, Do003169.1, Do026289.1,
Do001582.1, Do001221.1, Do028238.1, Do013902.1, Do020997.1, Do001108.1, Do017089.1, Do017524.1, Do009584.1, Do027058.1, Do026341.1, Do023635.1, Do006797.1, Do015732.1, Do027345.1, Do008704.1, Do020610.1, Do014481.1, Do027151.1, Do008363.1, Do011669.1, Do027602.1, Do028888.1, Do017339.1, Do015415.1,
Do007194.1, Do000325.1, Do013717.1, Do021775.1, Do020848.1, Do011984.1, Do009531.1, Do023855.1, Do009607.1, Do005269.1, Do009134.1, Do016350.1, Do023059.1, Do006158.1, Do021683.1, Do008811.1, Do001967.1, Do026620.1, Do006057.1, Do004170.1, Do007774.1, Do021275.1, Do022999.1, Do023146.1, Do013737.1,
Do007682.1, Do011078.1, Do024058.1, Do013015.1, Do015499.1, Do014730.1, Do023471.1, Do024478.1, Do020755.1, Do014197.1, Do029607.1, Do007145.1, Do029835.1, Do026632.1, Do024320.1, Do011976.1, Do022636.1, Do002982.1, Do011709.1, Do006691.1, Do012434.1, Do008740.1, Do019249.1, Do010849.1, Do017948.1,
Do001097.1, Do013033.1, Do028483.1, Do024439.1, Do019381.1, Do020573.1, Do026355.1, Do023405.1, Do003779.1, Do003425.1, Do025172.1, Do021050.1, Do021064.1, Do015165.1, Do017878.1, Do005311.1, Do028743.1, Do000202.1, Do021276.1, Do019028.1, Do001235.1, Do003773.1, Do019745.1, Do012966.1, Do026159.1,
Do018436.1, Do013006.1, Do008205.1, Do012064.1, Do011268.1, Do021432.1, Do028149.1, Do027439.1, Do000031.1, Do014796.1, Do018878.1, Do006215.1, Do003708.1, Do015941.1, Do018924.1, Do000581.1, Do001543.1, Do004241.1, Do029359.1, Do003874.1, Do023601.1, Do011436.1, Do021167.1, Do025063.1, Do011291.1,
Do022655.1, Do003467.1, Do026869.1, Do000853.1, Do028794.1, Do023550.1, Do016984.1, Do001464.1, Do005150.1, Do000042.1, Do004765.1, Do019071.1, Do003420.1, Do001064.1, Do000870.1, Do026016.1, Do016243.1, Do003346.1, Do020341.1, Do027337.1, Do028916.1, Do019749.1, Do010631.1, Do000982.1, Do001229.1,
Do012524.1, Do002364.1, Do024943.1, Do013129.1, Do016314.1, Do028439.1, Do016623.1, Do004171.1, Do017684.1, Do018815.1, Do021869.1, Do020245.1, Do027581.1, Do018757.1, Do022034.1, Do017069.1, Do022111.1, Do015974.1, Do014317.1, Do003394.1, Do002848.1, Do000233.1, Do012917.1, Do027373.1, Do029092.1,
Do029905.1, Do026788.1, Do019384.1, Do005611.1, Do018935.1, Do003913.1, Do021000.1, Do018054.1, Do020158.1, Do020778.1, Do019550.1, Do021307.1, Do016630.1, Do005588.1, Do013445.1, Do024550.1, Do017028.1, Do005375.1, Do020620.1, Do013586.1, Do023491.1, Do012903.1, Do027496.1, Do002900.1, Do021624.1,
Do014652.1, Do017021.1, Do021975.1, Do020472.1, Do023337.1, Do005790.1, Do024491.1, Do016664.1, Do003785.1, Do000765.1, Do012569.1, Do012188.1, Do006307.1, Do025145.1, Do010669.1, Do011447.1, Do005259.1, Do027322.1, Do005799.1, Do023212.1, Do017652.1, Do011128.1, Do026878.1, Do019312.1, Do012848.1,
Do005520.1, Do029550.1, Do008365.1, Do008886.1, Do026887.1, Do002866.1, Do030051.1, Do022201.1, Do025217.1, Do020444.1, Do021468.1, Do016525.1, Do029577.1, Do017830.1, Do006269.1, Do011629.1, Do018923.1, Do026193.1, Do013679.1, Do026519.1, Do016552.1, Do013233.1, Do029000.1, Do010950.1, Do009658.1,
Do023298.1, Do016647.1, Do012469.1, Do027548.1, Do026099.1, Do005272.1, Do023746.1, Do022143.1, Do028842.1, Do016966.1, Do010478.1, Do028485.1, Do021724.1, Do000344.1, Do005723.1, Do012087.1, Do004827.1, Do007350.1, Do014611.1, Do008579.1, Do014095.1, Do025415.1, Do003969.1, Do021736.1, Do000298.1,
Do028895.1, Do018959.1, Do011867.1, Do020271.1, Do000224.1, Do017291.1, Do013209.1, Do016935.1, Do022439.1, Do018541.1, Do025636.1, Do008794.1, Do020369.1, Do010755.1, Do005741.1, Do013070.1, Do005542.1, Do007100.1, Do012195.1, Do019198.1, Do013425.1, Do024520.1, Do025756.1, Do026984.1, Do017516.1,
Do026525.1, Do005851.1, Do019296.1, Do016290.1, Do015562.1, Do019616.1, Do002797.1, Do025317.1, Do015485.1, Do009830.1, Do012487.1, Do009643.1, Do018117.1, Do003293.1, Do014691.1, Do029318.1, Do022854.1, Do004710.1, Do005861.1, Do029231.1, Do013271.1, Do010584.1, Do028585.1, Do003680.1, Do009898.1,
Do001780.1, Do010891.1, Do001365.1, Do026032.1, Do012583.1, Do017662.1, Do027037.1, Do014598.1, Do009749.1, Do015595.1, Do005433.1, Do006977.1, Do014702.1, Do007404.1, Do022637.1, Do014017.1, Do013421.1, Do014571.1, Do028464.1, Do003665.1, Do016009.1, Do006974.1, Do016281.1, Do008108.1, Do003292.1,
Do001400.1, Do011175.1, Do026183.1, Do006208.1, Do016050.1, Do008566.1, Do005818.1, Do004183.1, Do007511.1, Do012044.1, Do000906.1, Do017260.1, Do006073.1, Do023333.1, Do011599.1, Do000156.1, Do014564.1, Do001171.1, Do004595.1, Do011694.1, Do002550.1, Do010731.1, Do025447.1, Do028423.1, Do007428.1,
Do018279.1, Do009788.1, Do024920.1, Do012576.1, Do009397.1, Do018736.1, Do016997.1, Do013620.1, Do016565.1, Do000625.1, Do018868.1, Do011176.1, Do022839.1, Do012778.1, Do003187.1, Do005582.1, Do002020.1, Do019145.1, Do003040.1, Do011739.1, Do021598.1, Do002318.1, Do025010.1, Do003899.1, Do005850.1,
Do004316.1, Do028027.1, Do008923.1, Do000957.1, Do010395.1, Do025667.1, Do019057.1, Do005427.1, Do021503.1, Do013791.1, Do004136.1, Do022079.1, Do006165.1, Do008689.1, Do001690.1, Do012908.1, Do015684.1, Do017351.1, Do014203.1, Do004260.1, Do017865.1, Do011704.1, Do017086.1, Do012392.1, Do025852.1,
Do012594.1, Do022337.1, Do022028.1, Do021001.1, Do019244.1, Do023178.1, Do004003.1, Do027424.1, Do006740.1, Do025553.1, Do023147.1, Do002400.1, Do003475.1, Do008423.1, Do008830.1, Do001891.1, Do016297.1, Do021380.1, Do027946.1, Do021612.1, Do011199.1, Do013062.1, Do027191.1, Do015945.1, Do016076.1,
Do011770.1, Do019613.1, Do019280.1, Do014193.1, Do007978.1, Do024868.1, Do001558.1, Do024236.1, Do005275.1, Do009392.1, Do023984.1, Do029089.1, Do022541.1, Do028125.1, Do004538.1, Do028848.1, Do006696.1, Do008480.1, Do008977.1, Do001730.1, Do007254.1, Do013904.1, Do024895.1, Do001855.1, Do000608.1,
Do001912.1, Do008215.1, Do024922.1, Do013801.1, Do013381.1, Do018062.1, Do027623.1, Do002393.1, Do011537.1, Do008777.1, Do012918.1, Do013131.1, Do025512.1, Do003236.1, Do013361.1, Do018715.1, Do008473.1, Do000470.1, Do015116.1, Do003710.1, Do026209.1, Do001579.1, Do019096.1, Do017043.1, Do019812.1,
Do026982.1, Do009714.1, Do016668.1, Do019113.1, Do018843.1, Do014890.1, Do008919.1, Do022825.1, Do000717.1, Do020058.1, Do015979.1, Do009220.1, Do006326.1, Do019106.1, Do005415.1, Do005379.1, Do021498.1, Do006024.1, Do026364.1, Do008167.1, Do005279.1, Do013390.1, Do011418.1, Do025748.1, Do006864.1,
Do021037.1, Do011014.1, Do000388.1, Do007883.1, Do012076.1, Do008410.1, Do008405.1, Do002372.1, Do003698.1, Do014264.1, Do006814.1, Do018885.1, Do019433.1, Do007388.1, Do014962.1, Do010863.1, Do026158.1, Do002674.1, Do017952.1, Do021068.1, Do026730.1, Do008256.1, Do029911.1, Do021035.1, Do002416.1,
Do016615.1, Do029735.1, Do010902.1, Do014887.1, Do015235.1, Do008277.1, Do009784.1, Do009046.1, Do008820.1, Do007056.1, Do028578.1, Do019576.1, Do017083.1, Do017093.1, Do019090.1, Do003433.1, Do019772.1, Do007292.1, Do008304.1, Do024180.1, Do010809.1, Do017168.1, Do001871.1, Do004662.1, Do021108.1,
Do006489.1, Do021709.1, Do004401.1, Do010116.1, Do016632.1, Do022805.1, Do003493.1, Do017732.1, Do016128.1, Do022167.1, Do028680.1, Do017885.1, Do029531.1, Do007055.1, Do003051.1, Do029532.1, Do014304.1, Do028637.1, Do023877.1, Do016976.1, Do007813.1, Do019629.1, Do005134.1, Do016151.1, Do017110.1,
Do025419.1, Do028746.1, Do012748.1, Do021028.1, Do024297.1, Do023592.1, Do015522.1, Do015511.1, Do006692.1, Do020287.1, Do003122.1, Do022749.1, Do029161.1, Do000358.1, Do024339.1, Do011969.1, Do020393.1, Do018809.1, Do014437.1, Do002702.1, Do015536.1, Do021701.1, Do009234.1, Do019507.1, Do006790.1,
Do028615.1, Do007110.1, Do017934.1, Do018190.1, Do001764.1, Do004434.1, Do026205.1, Do004552.1, Do026026.1, Do004347.1, Do018945.1, Do022870.1, Do015399.1, Do023737.1, Do022598.1, Do010757.1, Do028067.1, Do020655.1, Do020871.1, Do019324.1, Do020389.1, Do019595.1, Do017244.1, Do000353.1, Do010141.1,
Do003911.1, Do002772.1, Do003613.1, Do013584.1, Do007352.1, Do001346.1, Do003212.1, Do003358.1, Do007689.1, Do008561.1, Do024227.1, Do026531.1, Do019849.1, Do022429.1, Do017577.1, Do013993.1, Do014704.1, Do012284.1, Do000646.1, Do021567.1, Do006665.1, Do021194.1, Do017853.1, Do000789.1, Do006806.1,
Do017440.1, Do007972.1, Do018055.1, Do024554.1, Do009087.1, Do027274.1, Do005086.1, Do016922.1, Do012395.1, Do004745.1, Do025054.1, Do003750.1, Do022998.1, Do022116.1, Do013076.1, Do027855.1, Do026498.1, Do008745.1, Do023277.1, Do025413.1, Do015164.1, Do005748.1, Do029890.1, Do005118.1, Do029314.1,
Do014701.1, Do023060.1, Do006765.1, Do023720.1, Do018554.1, Do028674.1, Do008107.1, Do014024.1, Do015084.1, Do019131.1, Do021960.1, Do001501.1, Do022823.1, Do029758.1, Do007605.1, Do004618.1, Do021265.1, Do006659.1, Do015515.1, Do012255.1, Do012120.1, Do027693.1, Do003267.1, Do015052.1, Do012548.1,
Do007536.1, Do011547.1, Do028705.1, Do010625.1, Do020934.1, Do021525.1, Do002342.1, Do011878.1, Do029993.1, Do003185.1, Do018988.1, Do021629.1, Do030038.1, Do018718.1, Do026057.1, Do024898.1, Do002961.1, Do022252.1, Do003280.1, Do015040.1, Do016621.1, Do023603.1, Do010719.1, Do004375.1, Do025960.1,
Do014087.1, Do008847.1, Do003066.1, Do028108.1, Do019342.1, Do010310.1, Do016185.1, Do009867.1, Do016055.1, Do013435.1, Do001213.1, Do005753.1, Do025977.1, Do020870.1, Do025199.1, Do006704.1, Do025005.1, Do014033.1, Do002259.1, Do023718.1, Do018666.1, Do024897.1, Do022197.1, Do009235.1, Do004327.1,
Do010091.1, Do001447.1, Do014996.1, Do001363.1, Do011091.1, Do022112.1, Do020430.1, Do013787.1, Do014927.1, Do030031.1, Do019398.1, Do004572.1, Do009044.1, Do004668.1, Do020856.1, Do016924.1, Do018755.1, Do013266.1, Do002085.1, Do009632.1, Do025384.1, Do003625.1, Do019286.1, Do027782.1, Do007348.1,
Do025961.1, Do015166.1, Do025777.1, Do012988.1, Do023264.1, Do007757.1, Do016781.1, Do012525.1, Do017661.1, Do009999.1, Do021648.1, Do001746.1, Do022577.1, Do013289.1, Do020642.1, Do026714.1, Do025608.1, Do011490.1, Do001091.1, Do015275.1, Do006245.1, Do028950.1, Do021031.1, Do009251.1, Do017899.1,
Do013908.1, Do008808.1, Do016037.1, Do021495.1, Do008016.1, Do005368.1, Do027804.1, Do009119.1, Do013529.1, Do005192.1, Do008587.1, Do028607.1, Do019531.1, Do020193.1, Do028960.1, Do017404.1, Do026727.1, Do002530.1, Do002592.1, Do029400.1, Do005694.1, Do021109.1, Do014843.1, Do023748.1, Do003045.1,
Do010896.1, Do021966.1, Do013182.1, Do027453.1, Do003617.1, Do001873.1, Do018688.1, Do021746.1, Do025107.1, Do009814.1, Do001742.1, Do004859.1, Do007871.1, Do017914.1, Do024385.1, Do027444.1, Do008403.1, Do005369.1, Do026076.1, Do019239.1, Do002469.1, Do027983.1, Do001650.1, Do028892.1, Do012443.1,
Do014882.1, Do009313.1, Do024512.1, Do017825.1, Do020485.1, Do003846.1, Do008570.1, Do012866.1, Do028151.1, Do023927.1, Do008543.1, Do006154.1, Do000555.1, Do028750.1, Do018412.1, Do027878.1, Do003504.1, Do018211.1, Do010272.1, Do026486.1, Do011718.1, Do018462.1, Do012459.1, Do003312.1, Do029568.1,
Do027805.1, Do007678.1, Do025015.1, Do010142.1, Do006515.1, Do006645.1, Do009906.1, Do000323.1, Do020681.1, Do021430.1, Do029886.1, Do023634.1, Do025212.1, Do028658.1, Do024447.1, Do016302.1, Do006894.1, Do012218.1, Do020794.1, Do021621.1, Do018641.1, Do017023.1, Do002373.1, Do014695.1, Do016262.1,
Do028475.1, Do005217.1, Do001165.1, Do007717.1, Do016730.1, Do013140.1, Do025644.1, Do006943.1, Do021743.1, Do014331.1, Do010804.1, Do001531.1, Do013195.1, Do007917.1, Do029500.1, Do023840.1, Do013142.1, Do010219.1, Do026003.1, Do018389.1, Do002902.1, Do013659.1, Do023004.1, Do014895.1, Do000740.1,
Do016328.1, Do018747.1, Do015807.1, Do019800.1, Do025042.1, Do017779.1, Do021053.1, Do001413.1, Do015422.1, Do008571.1, Do029023.1, Do018724.1, Do000289.1, Do021643.1, Do013683.1, Do015123.1, Do029681.1, Do006064.1, Do004980.1, Do005305.1, Do001889.1, Do028022.1, Do003638.1, Do009398.1, Do023597.1,
Do002332.1, Do009693.1, Do013903.1, Do007979.1, Do005464.1, Do020164.1, Do025325.1, Do006721.1, Do008444.1, Do002161.1, Do005278.1, Do006356.1, Do002255.1, Do009976.1, Do016893.1, Do028670.1, Do009153.1, Do008957.1, Do020103.1, Do017761.1, Do013926.1, Do013482.1, Do021712.1, Do012168.1, Do023979.1,
Do009193.1, Do023149.1, Do023584.1, Do004778.1, Do024824.1, Do017101.1, Do013446.1, Do023880.1, Do006255.1, Do020129.1, Do011988.1, Do015881.1, Do019376.1, Do016108.1, Do011663.1, Do000530.1, Do021744.1, Do007303.1, Do003917.1, Do018065.1, Do013216.1, Do013643.1, Do021157.1, Do010124.1, Do005791.1,
Do007275.1, Do011782.1, Do029970.1, Do011075.1, Do026535.1, Do014201.1, Do013036.1, Do006818.1, Do014628.1, Do017460.1, Do023166.1, Do005346.1, Do025502.1, Do007986.1, Do026457.1, Do028569.1, Do005234.1, Do000045.1, Do013345.1, Do007597.1, Do007615.1, Do014696.1, Do029578.1, Do005695.1, Do018306.1,
Do011227.1, Do008869.1, Do018565.1, Do019660.1, Do004119.1, Do018639.1, Do019361.1, Do028696.1, Do013314.1, Do005633.1, Do027051.1, Do027868.1, Do028799.1, Do026118.1, Do003427.1, Do013502.1, Do004582.1, Do003828.1, Do023168.1, Do011859.1, Do013753.1, Do000771.1, Do016808.1, Do014458.1, Do027810.1,
Do011369.1, Do016215.1, Do008728.1, Do013634.1, Do016743.1, Do012126.1, Do014371.1, Do005315.1, Do026279.1, Do009875.1, Do003604.1, Do018638.1, Do015064.1, Do013762.1, Do005797.1, Do001603.1, Do005049.1, Do007515.1, Do026363.1, Do002836.1, Do013958.1, Do020345.1, Do012448.1, Do013064.1, Do002936.1,
Do001510.1, Do019058.1, Do000670.1, Do019557.1, Do001940.1, Do023281.1, Do000001.1, Do023489.1, Do029151.1, Do014629.1, Do008501.1, Do013335.1, Do026705.1, Do004733.1, Do007130.1, Do028676.1, Do013858.1, Do016588.1, Do002306.1, Do006951.1, Do017369.1, Do011543.1, Do006614.1, Do022528.1, Do014737.1,
Do005508.1, Do006770.1, Do008120.1, Do018064.1, Do013601.1, Do010063.1, Do023812.1, Do023587.1, Do006938.1, Do019560.1, Do000356.1, Do013066.1, Do001086.1, Do012947.1, Do000699.1, Do001962.1, Do027724.1, Do026285.1, Do018654.1, Do024825.1, Do027270.1, Do025957.1, Do003609.1, Do017714.1, Do020065.1,
Do027605.1, Do028227.1, Do004256.1, Do010338.1, Do027029.1, Do021652.1, Do027216.1, Do025323.1, Do019855.1, Do012578.1, Do020470.1, Do023740.1, Do014573.1, Do016459.1, Do013982.1, Do026516.1, Do007636.1, Do000798.1, Do003661.1, Do012037.1, Do012289.1, Do011607.1, Do024340.1, Do021349.1, Do012256.1,
Do014374.1, Do019640.1, Do013080.1, Do020256.1, Do015362.1, Do006406.1, Do027066.1, Do002367.1, Do004592.1, Do016187.1, Do010816.1, Do006280.1, Do029057.1, Do022621.1, Do024947.1, Do012247.1, Do024680.1, Do011093.1, Do017102.1, Do011476.1, Do009651.1, Do011516.1, Do008251.1, Do005392.1, Do014363.1,
Do010598.1, Do026791.1, Do010885.1, Do010959.1, Do019805.1, Do024107.1, Do018024.1, Do008872.1, Do007328.1, Do005478.1, Do018919.1, Do009757.1, Do003216.1, Do015748.1, Do023512.1, Do007711.1, Do027696.1, Do006905.1, Do022121.1, Do026726.1, Do022909.1, Do026281.1, Do025036.1, Do004581.1, Do003790.1,
Do016365.1, Do000723.1, Do002703.1, Do018625.1, Do029075.1, Do021383.1, Do014908.1, Do010623.1, Do023618.1, Do024937.1, Do018775.1, Do020671.1, Do005548.1, Do006466.1, Do028384.1, Do002356.1, Do022877.1, Do018723.1, Do017157.1, Do001465.1, Do020756.1, Do010455.1, Do024165.1, Do021304.1, Do023774.1,
Do015891.1, Do024691.1, Do028010.1, Do000995.1, Do011652.1, Do017620.1, Do011221.1, Do008916.1, Do013619.1, Do021217.1, Do025225.1, Do020200.1, Do016662.1, Do022269.1, Do022075.1, Do025683.1, Do020215.1, Do024475.1, Do015774.1, Do025393.1, Do018007.1, Do027773.1, Do004399.1, Do026630.1, Do001253.1,
Do027415.1, Do015637.1, Do011059.1, Do023408.1, Do006584.1, Do020637.1, Do027816.1, Do027281.1, Do017209.1, Do030144.1, Do001668.1, Do012369.1, Do001975.1, Do002383.1, Do008589.1, Do008766.1, Do027554.1, Do007793.1, Do020186.1, Do020897.1, Do015873.1, Do010029.1, Do020224.1, Do010258.1, Do001949.1,
Do028956.1, Do027728.1, Do003397.1, Do021841.1, Do006791.1, Do014486.1, Do013317.1, Do019357.1, Do005772.1, Do004828.1, Do009732.1, Do006708.1, Do017331.1, Do026411.1, Do002049.1, Do005951.1, Do010937.1, Do026796.1, Do017645.1, Do025940.1, Do013681.1, Do030015.1, Do013720.1, Do007656.1, Do015899.1,
Do017954.1, Do002570.1, Do003448.1, Do009036.1, Do026922.1, Do017788.1, Do006027.1, Do000583.1, Do021793.1, Do012726.1, Do022886.1, Do010137.1, Do017312.1, Do006937.1, Do024881.1, Do011153.1, Do012408.1, Do012139.1, Do016502.1, Do006417.1, Do027185.1, Do008125.1, Do013786.1, Do014249.1, Do015908.1,
Do021601.1, Do000327.1, Do023283.1, Do023630.1, Do003639.1, Do022576.1, Do026793.1, Do018408.1, Do009981.1, Do014001.1, Do015346.1, Do010512.1, Do002112.1, Do024812.1, Do003244.1, Do011751.1, Do014543.1, Do003325.1, Do005058.1, Do017969.1, Do018725.1, Do019079.1, Do000524.1, Do014059.1, Do025314.1,
Do000715.1, Do008461.1, Do018485.1, Do003814.1, Do013188.1, Do006148.1, Do022521.1, Do021692.1, Do022732.1, Do030149.1, Do009038.1, Do013136.1, Do007759.1, Do020886.1, Do015426.1, Do007891.1, Do012261.1, Do014614.1, Do011286.1, Do026080.1, Do003587.1, Do019908.1, Do006749.1, Do015814.1, Do029811.1,
Do006252.1, Do001823.1, Do015864.1, Do005842.1, Do023773.1, Do022400.1, Do025343.1, Do016504.1, Do008722.1, Do006021.1, Do016719.1, Do016256.1, Do018029.1, Do015391.1, Do014876.1, Do010961.1, Do000135.1, Do000544.1, Do022798.1, Do002978.1, Do007371.1, Do014027.1, Do009066.1, Do011668.1, Do022710.1,
Do008063.1, Do005615.1, Do025979.1, Do022615.1, Do006425.1, Do010608.1, Do011284.1, Do014260.1, Do005514.1, Do018561.1, Do028668.1, Do005190.1, Do016067.1, Do018765.1, Do002343.1, Do022828.1, Do028416.1, Do024463.1, Do013650.1, Do005744.1, Do009247.1, Do010316.1, Do019047.1, Do016268.1, Do013384.1,
Do025812.1, Do005966.1, Do007781.1, Do004614.1, Do021327.1, Do019000.1, Do028128.1, Do021323.1, Do007166.1, Do009599.1, Do003586.1, Do015518.1, Do026374.1, Do000436.1, Do003530.1, Do022784.1, Do016856.1, Do003560.1, Do008447.1, Do010234.1, Do005435.1, Do021080.1, Do027187.1, Do026265.1, Do024735.1,
Do021115.1, Do028513.1, Do012962.1, Do016590.1, Do024787.1, Do006170.1, Do015358.1, Do015532.1, Do016136.1, Do026533.1, Do021442.1, Do015905.1, Do024763.1, Do021394.1, Do019188.1, Do014522.1, Do011031.1, Do012341.1, Do022160.1, Do029596.1, Do007721.1, Do021547.1, Do014870.1, Do016409.1, Do006701.1,
Do005532.1, Do016797.1, Do011936.1, Do011512.1, Do012314.1, Do016148.1, Do009277.1, Do023962.1, Do002289.1, Do021477.1, Do019912.1, Do008418.1, Do010674.1, Do001660.1, Do017873.1, Do002926.1, Do009770.1, Do008679.1, Do028973.1, Do012222.1, Do025660.1, Do012729.1, Do025716.1, Do022976.1, Do026334.1,
Do011429.1, Do025297.1, Do022918.1, Do028870.1, Do029382.1, Do016538.1, Do027071.1, Do019061.1, Do019220.1, Do021524.1, Do019663.1, Do020468.1, Do028613.1, Do017743.1, Do022438.1, Do025432.1, Do008299.1, Do018391.1, Do019056.1, Do000100.1, Do029266.1, Do020118.1, Do023924.1, Do006808.1, Do021614.1,
Do006630.1, Do028471.1, Do001175.1, Do025434.1, Do025018.1, Do024310.1, Do028173.1, Do017019.1, Do021861.1, Do024415.1, Do019837.1, Do003759.1, Do020331.1, Do008428.1, Do016767.1, Do024882.1, Do018921.1, Do009791.1, Do016925.1, Do002759.1, Do023334.1, Do009454.1, Do016684.1, Do015405.1, Do027152.1,
Do002958.1, Do000967.1, Do000259.1, Do018913.1, Do002915.1, Do022876.1, Do025676.1, Do024677.1, Do005364.1, Do030075.1, Do029085.1, Do012178.1, Do011507.1, Do020618.1, Do003253.1, Do019546.1, Do010360.1, Do011276.1, Do029147.1, Do015746.1, Do005739.1, Do011488.1, Do018733.1, Do018695.1, Do026432.1,
Do011925.1, Do027765.1, Do024105.1, Do005672.1, Do008155.1, Do008935.1, Do015661.1, Do023674.1, Do010147.1, Do022898.1, Do020165.1, Do016837.1, Do009504.1, Do006613.1, Do008250.1, Do022326.1, Do012645.1, Do004919.1, Do025872.1, Do018968.1, Do022286.1, Do028551.1, Do021636.1, Do026660.1, Do000728.1,
Do028724.1, Do013598.1, Do023910.1, Do020608.1, Do003222.1, Do010364.1, Do017127.1, Do029242.1, Do006400.1, Do000495.1, Do027858.1, Do009670.1, Do029867.1, Do025324.1, Do030045.1, Do012906.1, Do008903.1, Do019788.1, Do018679.1, Do011826.1, Do028242.1, Do002865.1, Do004332.1, Do000030.1, Do005683.1,
Do010717.1, Do029659.1, Do016126.1, Do005754.1, Do025438.1, Do019934.1, Do005160.1, Do022928.1, Do022218.1, Do014934.1, Do022037.1, Do021982.1, Do009962.1, Do028164.1, Do022796.1, Do022545.1, Do012305.1, Do028206.1, Do009590.1, Do018721.1, Do014402.1, Do026031.1, Do013917.1, Do025983.1, Do003319.1,
Do003303.1, Do017076.1, Do007382.1, Do025741.1, Do014613.1, Do006672.1, Do028189.1, Do012712.1, Do018376.1, Do008106.1, Do001256.1, Do000080.1, Do005482.1, Do026405.1, Do012230.1, Do016871.1, Do015078.1, Do020503.1, Do013322.1, Do003246.1, Do009436.1, Do021373.1, Do008443.1, Do004312.1, Do018506.1,
Do005503.1, Do023543.1, Do012272.1, Do027839.1, Do017723.1, Do026412.1, Do005924.1, Do007436.1, Do023010.1, Do008207.1, Do003679.1, Do015615.1, Do003442.1, Do007039.1, Do008950.1, Do000664.1, Do012510.1, Do004503.1, Do025453.1, Do025528.1, Do000308.1, Do008350.1, Do029344.1, Do001977.1, Do001964.1,
Do016313.1, Do030114.1, Do026371.1, Do013941.1, Do021706.1, Do006490.1, Do020838.1, Do029599.1, Do005567.1, Do023879.1, Do021778.1, Do028339.1, Do026880.1, Do012600.1, Do024460.1, Do026135.1, Do013442.1, Do012697.1, Do018933.1, Do005185.1, Do017996.1, Do022858.1, Do025885.1, Do015278.1, Do013147.1,
Do022542.1, Do020605.1, Do011140.1, Do003049.1, Do008379.1, Do007446.1, Do003528.1, Do005877.1, Do004203.1, Do001789.1, Do029079.1, Do002650.1, Do014262.1, Do008441.1, Do011806.1, Do012916.1, Do001010.1, Do001795.1, Do029376.1, Do025881.1, Do007409.1, Do028710.1, Do013561.1, Do021703.1, Do021742.1,
Do004856.1, Do008024.1, Do008009.1, Do001118.1, Do022119.1, Do021104.1, Do022601.1, Do005117.1, Do019874.1, Do017164.1, Do011409.1, Do018255.1, Do011561.1, Do004345.1, Do010513.1, Do023279.1, Do002213.1, Do010619.1, Do011392.1, Do020082.1, Do002623.1, Do023328.1, Do001402.1, Do024018.1, Do025864.1,
Do002377.1, Do011254.1, Do016637.1, Do007748.1, Do017975.1, Do016483.1, Do027259.1, Do019206.1, Do000274.1, Do028127.1, Do016528.1, Do004867.1, Do022947.1, Do023361.1, Do028029.1, Do026435.1, Do025847.1, Do029347.1, Do013441.1, Do009294.1, Do012854.1, Do029429.1, Do015190.1, Do000907.1, Do027128.1,
Do009508.1, Do018432.1, Do010580.1, Do006987.1, Do018252.1, Do017657.1, Do000860.1, Do011420.1, Do002311.1, Do026248.1, Do009737.1, Do008157.1, Do001512.1, Do021822.1, Do001141.1, Do013373.1, Do027730.1, Do013780.1, Do000268.1, Do002943.1, Do005320.1, Do012115.1, Do002274.1, Do029418.1, Do025082.1,
Do005389.1, Do022608.1, Do023486.1, Do006739.1, Do023534.1, Do024502.1, Do002195.1, Do028001.1, Do001406.1, Do012029.1, Do028440.1, Do012789.1, Do012832.1, Do028505.1, Do010155.1, Do004462.1, Do026131.1, Do007677.1, Do009060.1, Do001609.1, Do013403.1, Do024209.1
